Carbapenem biosynthesis - Aspergillus luchuensis
KEGG pathway aluc00332
Organism: Aspergillus luchuensis (Eukaryotes > Fungi > Ascomycetes > Eurotiomycetes)
The steps and any description are KEGG's general ones. This genome's genes are matched to them by orthology.
Class: Metabolism > Biosynthesis of other secondary metabolites

[Reactions]
L-Glutamate => L-Glutamyl 5-phosphate. ATP + L-Glutamate <=> ADP + L-Glutamyl 5-phosphate (R00239, EC 2.7.2.11). Catalysed by glutamate 5-kinase: AKAW2_60717S.
L-Glutamyl 5-phosphate => L-Glutamate 5-semialdehyde. L-Glutamate 5-semialdehyde + Orthophosphate + NADP+ <=> L-Glutamyl 5-phosphate + NADPH + H+ (R03313, EC 1.2.1.41). Catalysed by glutamate-5-semialdehyde dehydrogenase: AKAW2_60698A.
